Aminoacyl-tRNA biosynthesis - Vibrio neocaledonicus
KEGG pathway vnl00970
Organism: Vibrio neocaledonicus (Prokaryotes > Bacteria > other Gammaproteobacteria > Vibrio)
Projected from a reference pathway through KEGG orthologs, so not all of it need apply to this organism.
Only part of this genome's gene assignments is listed here.
Class: Genetic Information Processing > Translation

Reactions:
- L-Tyrosine => L-Tyrosyl-tRNA(Tyr). ATP + L-Tyrosine + tRNA(Tyr) <=> AMP + Diphosphate + L-Tyrosyl-tRNA(Tyr) (R02918, EC 6.1.1.1). Catalysed by tyrosyl-tRNA synthetase: D3H41_13360, D3H41_20820.
- L-Alanine => L-Alanyl-tRNA. ATP + L-Alanine + tRNA(Ala) <=> AMP + Diphosphate + L-Alanyl-tRNA (R03038, EC 6.1.1.7). Catalysed by alanyl-tRNA synthetase: D3H41_02950, D3H41_09100, D3H41_13790.
- L-Arginine => L-Arginyl-tRNA(Arg). ATP + L-Arginine + tRNA(Arg) <=> AMP + Diphosphate + L-Arginyl-tRNA(Arg) (R03646, EC 6.1.1.19). Catalysed by arginyl-tRNA synthetase: D3H41_04390.
- L-Asparagine => L-Asparaginyl-tRNA(Asn). ATP + L-Asparagine + tRNA(Asn) <=> AMP + Diphosphate + L-Asparaginyl-tRNA(Asn) (R03648, EC 6.1.1.22). Catalysed by asparaginyl-tRNA synthetase: D3H41_10385.
- L-Cysteine => L-Cysteinyl-tRNA(Cys). ATP + L-Cysteine + tRNA(Cys) <=> AMP + Diphosphate + L-Cysteinyl-tRNA(Cys) (R03650, EC 6.1.1.16). Catalysed by cysteinyl-tRNA synthetase: cysS (D3H41_05775).
- L-Glutamine => Glutaminyl-tRNA. ATP + L-Glutamine + tRNA(Gln) <=> AMP + Diphosphate + Glutaminyl-tRNA (R03652, EC 6.1.1.18). Catalysed by glutaminyl-tRNA synthetase: glnS (D3H41_04250).
- Glycine => Glycyl-tRNA(Gly). ATP + Glycine + tRNA(Gly) <=> AMP + Diphosphate + Glycyl-tRNA(Gly) (R03654, EC 6.1.1.14). Catalysed by glycyl-tRNA synthetase alpha chain: glyQ (D3H41_00055); glycyl-tRNA synthetase beta chain: D3H41_00050.
- L-Histidine => L-Histidyl-tRNA(His). ATP + L-Histidine + tRNA(His) <=> AMP + Diphosphate + L-Histidyl-tRNA(His) (R03655, EC 6.1.1.21). Catalysed by histidyl-tRNA synthetase: D3H41_02930.
- L-Isoleucine => L-Isoleucyl-tRNA(Ile). ATP + L-Isoleucine + tRNA(Ile) <=> AMP + Diphosphate + L-Isoleucyl-tRNA(Ile) (R03656, EC 6.1.1.5). Catalysed by isoleucyl-tRNA synthetase: D3H41_02510.
- L-Leucine => L-Leucyl-tRNA. ATP + L-Leucine + tRNA(Leu) <=> AMP + Diphosphate + L-Leucyl-tRNA (R03657, EC 6.1.1.4). Catalysed by leucyl-tRNA synthetase: leuS (D3H41_03640).
- L-Lysine => L-Lysyl-tRNA. ATP + L-Lysine + tRNA(Lys) <=> AMP + Diphosphate + L-Lysyl-tRNA (R03658, EC 6.1.1.6). Catalysed by lysyl-tRNA synthetase, class II: lysS (D3H41_02420).
- L-Methionine => L-Methionyl-tRNA. ATP + L-Methionine + tRNA(Met) <=> AMP + Diphosphate + L-Methionyl-tRNA (R03659, EC 6.1.1.10). Catalysed by methionyl-tRNA synthetase: D3H41_11385.
- L-Methionyl-tRNA + 10-Formyltetrahydrofolate <=> Tetrahydrofolate + N-Formylmethionyl-tRNA (R03940, EC 2.1.2.9). Catalysed by methionyl-tRNA formyltransferase: D3H41_01045, D3H41_16540, D3H41_19935.
- L-Phenylalanine => L-Phenylalanyl-tRNA(Phe). ATP + L-Phenylalanine + tRNA(Phe) <=> AMP + Diphosphate + L-Phenylalanyl-tRNA(Phe) (R03660, EC 6.1.1.20). Catalysed by phenylalanyl-tRNA synthetase alpha chain: D3H41_06415; phenylalanyl-tRNA synthetase beta chain: D3H41_06420.
- L-Proline => L-Prolyl-tRNA(Pro). ATP + L-Proline + tRNA(Pro) <=> AMP + Diphosphate + L-Prolyl-tRNA(Pro) (R03661, EC 6.1.1.15). Catalysed by prolyl-tRNA synthetase: D3H41_12700.
- L-Serine => L-Seryl-tRNA(Ser). ATP + L-Serine + tRNA(Ser) <=> AMP + Diphosphate + L-Seryl-tRNA(Ser) (R03662, EC 6.1.1.11). Catalysed by seryl-tRNA synthetase: D3H41_05580.
- L-Threonine => L-Threonyl-tRNA(Thr). ATP + L-Threonine + tRNA(Thr) <=> AMP + Diphosphate + L-Threonyl-tRNA(Thr) (R03663, EC 6.1.1.3). Catalysed by threonyl-tRNA synthetase: D3H41_06360.
- L-Tryptophan => L-Tryptophanyl-tRNA(Trp). ATP + L-Tryptophan + tRNA(Trp) <=> AMP + Diphosphate + L-Tryptophanyl-tRNA(Trp) (R03664, EC 6.1.1.2). Catalysed by tryptophanyl-tRNA synthetase: trpS (D3H41_05510), trpS (D3H41_15205).
- L-Valine => L-Valyl-tRNA(Val). ATP + L-Valine + tRNA(Val) <=> AMP + Diphosphate + L-Valyl-tRNA(Val) (R03665, EC 6.1.1.9). Catalysed by valyl-tRNA synthetase: D3H41_14405.
- L-Aspartate => L-Aspartyl-tRNA(Asp). tRNA(Asp) + L-Aspartate + ATP <=> L-Aspartyl-tRNA(Asp) + Diphosphate + AMP (R05577, EC 6.1.1.12). Catalysed by aspartyl-tRNA synthetase: D3H41_05310.
- L-Glutamate => L-Glutamyl-tRNA(Glu). tRNA(Glu) + L-Glutamate + ATP <=> L-Glutamyl-tRNA(Glu) + Diphosphate + AMP (R05578, EC 6.1.1.17). Catalysed by glutamyl-tRNA synthetase: D3H41_03920.
- L-Serine => L-Seryl-tRNA(Sec). ATP + L-Serine + tRNA(Sec) <=> AMP + Diphosphate + L-Seryl-tRNA(Sec) (R08218, EC 6.1.1.11). Catalysed by seryl-tRNA synthetase: D3H41_05580.

Other genes on the map:
- D3H41_02660: tRNA-Ala [K14218]
- D3H41_14310: tRNA-Ala [K14218]
- D3H41_14780: tRNA-Ala [K14218]
- D3H41_15680: tRNA-Ala [K14218]
- D3H41_15905: tRNA-Ala [K14218]
- D3H41_16235: tRNA-Ala [K14218]
- D3H41_00185: tRNA-Arg [K14219]
- D3H41_03935: tRNA-Arg [K14219]
- D3H41_04495: tRNA-Arg [K14219]
- D3H41_13730: tRNA-Arg [K14219]
- D3H41_13735: tRNA-Arg [K14219]
- D3H41_13740: tRNA-Arg [K14219]
- D3H41_13745: tRNA-Arg [K14219]
- D3H41_13750: tRNA-Arg [K14219]
- D3H41_13755: tRNA-Arg [K14219]
- D3H41_13760: tRNA-Arg [K14219]
- D3H41_13770: tRNA-Arg [K14219]
- D3H41_11550: tRNA-Asn [K14220]
- D3H41_14225: tRNA-Asn [K14220]
- D3H41_14240: tRNA-Asn [K14220]
- D3H41_14265: tRNA-Asn [K14220]
- D3H41_14275: tRNA-Asn [K14220]
- D3H41_02680: tRNA-Asp [K14221]
- D3H41_14285: tRNA-Asp [K14221]
- D3H41_14765: tRNA-Asp [K14221]
- D3H41_15660: tRNA-Asp [K14221]
- D3H41_15890: tRNA-Asp [K14221]
- D3H41_16435: tRNA-Asp [K14221]
- D3H41_10645: tRNA-Cys [K14222]
- D3H41_17795: tRNA-Cys [K14222]
- D3H41_17840: tRNA-Cys [K14222]
- D3H41_17875: tRNA-Cys [K14222]
- D3H41_03690: tRNA-Gln [K14223]
- D3H41_03715: tRNA-Gln [K14223]
- D3H41_03735: tRNA-Gln [K14223]
- D3H41_03745: tRNA-Gln [K14223]
- D3H41_03755: tRNA-Gln [K14223]
- D3H41_03770: tRNA-Gln [K14223]
- D3H41_00120: tRNA-Glu [K14224]
- D3H41_02665: tRNA-Glu [K14224]
- D3H41_14805: tRNA-Glu [K14224]
- D3H41_15690: tRNA-Glu [K14224]
- D3H41_16460: tRNA-Glu [K14224]
- D3H41_21965: tRNA-Glu [K14224]
- D3H41_10630: tRNA-Gly [K14225]
- D3H41_10640: tRNA-Gly [K14225]
- D3H41_15310: tRNA-Gly [K14225]
- D3H41_15315: tRNA-Gly [K14225]
- D3H41_15320: tRNA-Gly [K14225]
- D3H41_15330: tRNA-Gly [K14225]
- D3H41_15340: tRNA-Gly [K14225]
- D3H41_15350: tRNA-Gly [K14225]
- D3H41_15360: tRNA-Gly [K14225]
- D3H41_15845: tRNA-Gly [K14225]
- D3H41_17800: tRNA-Gly [K14225]
- D3H41_19390: tRNA-Gly [K14225]
- D3H41_00190: tRNA-His [K14226]
- D3H41_00200: tRNA-His [K14226]
- D3H41_14315: tRNA-Ile [K14227]
- D3H41_14785: tRNA-Ile [K14227]
- D3H41_15910: tRNA-Ile [K14227]
- D3H41_16240: tRNA-Ile [K14227]
- D3H41_03685: tRNA-Leu [K14228]
- D3H41_03695: tRNA-Leu [K14228]
- D3H41_03700: tRNA-Leu [K14228]
- D3H41_03710: tRNA-Leu [K14228]
- D3H41_03720: tRNA-Leu [K14228]
- D3H41_03730: tRNA-Leu [K14228]
- D3H41_03740: tRNA-Leu [K14228]
- D3H41_03750: tRNA-Leu [K14228]
- D3H41_03760: tRNA-Leu [K14228]
- D3H41_03775: tRNA-Leu [K14228]
- D3H41_10635: tRNA-Leu [K14228]
- D3H41_13300: tRNA-Leu [K14228]
- D3H41_14365: tRNA-Leu [K14228]
- D3H41_17835: tRNA-Leu [K14228]
- D3H41_17870: tRNA-Leu [K14228]
- D3H41_21645: tRNA-Leu [K14228]
- D3H41_00125: tRNA-Lys [K14229]
- D3H41_15685: tRNA-Lys [K14229]
- D3H41_16455: tRNA-Lys [K14229]
- D3H41_21960: tRNA-Lys [K14229]
- D3H41_01855: tRNA-Met [K14230]
- D3H41_03705: tRNA-Met [K14230]
- D3H41_03725: tRNA-Met [K14230]
- D3H41_03765: tRNA-Met [K14230]
- D3H41_03780: tRNA-Met [K14230]
- D3H41_13295: tRNA-Met [K14230]
- D3H41_15305: tRNA-Met [K14230]
- D3H41_15325: tRNA-Met [K14230]
- D3H41_15335: tRNA-Met [K14230]
- D3H41_15345: tRNA-Met [K14230]
- D3H41_15355: tRNA-Met [K14230]
- D3H41_14210: tRNA-Phe [K14231]
- D3H41_14220: tRNA-Phe [K14231]
- D3H41_14235: tRNA-Phe [K14231]
- D3H41_14255: tRNA-Phe [K14231]
- D3H41_00195: tRNA-Pro [K14232]
- D3H41_00205: tRNA-Pro [K14232]
- D3H41_03870: tRNA-Pro [K14232]
- D3H41_05430: tRNA-Ser [K14233]
- D3H41_11710: tRNA-Ser [K14233]
- D3H41_13765: tRNA-Ser [K14233]
- D3H41_13775: tRNA-Ser [K14233]
- D3H41_16220: tRNA-Ser [K14233]
- D3H41_16965: tRNA-Ser [K14233]
- D3H41_21940: tRNA-Ser [K14233]
- D3H41_14215: tRNA-Thr [K14234]
- D3H41_14230: tRNA-Thr [K14234]
- D3H41_14260: tRNA-Thr [K14234]
- D3H41_14270: tRNA-Thr [K14234]
- D3H41_14295: tRNA-Thr [K14234]
- D3H41_15840: tRNA-Thr [K14234]
- D3H41_15855: tRNA-Thr [K14234]
- D3H41_02685: tRNA-Trp [K14235]
- D3H41_16430: tRNA-Trp [K14235]
- D3H41_04785: tRNA-Tyr [K14236]
- D3H41_04790: tRNA-Tyr [K14236]
- D3H41_04795: tRNA-Tyr [K14236]
- D3H41_04800: tRNA-Tyr [K14236]
- D3H41_04805: tRNA-Tyr [K14236]
- D3H41_04810: tRNA-Tyr [K14236]
- D3H41_15850: tRNA-Tyr [K14236]
- D3H41_00130: tRNA-Val [K14237]
- D3H41_06700: tRNA-Val [K14237]
- D3H41_06705: tRNA-Val [K14237]
- D3H41_15675: tRNA-Val [K14237]
- D3H41_16450: tRNA-Val [K14237]
- D3H41_21955: tRNA-Val [K14237]
